Organism: Arabidopsis thaliana
Source: MapMan bin assignment (MapMan store resource 532)

Genes assigned to this bin (2):
- AT1G02110 (bZIP domain class transcription factor (DUF630 and DUF632))
- AT3G60320 (bZIP domain class transcription factor (DUF630 and DUF632))

MapMan bin: Nutrient uptake > nitrogen assimilation > nitrate uptake system > signalling factor (NRG2)
Identifier: 25.1.2.2
Parent bin: Nutrient uptake > nitrogen assimilation > nitrate uptake system
